One carbon pool by folate in unclassified Lachnospiraceae (metagenomic species pangenome msp_0332)
Subsystem of Gut microbiome atlas model msp_0332, a genome-scale metabolic model of unclassified Lachnospiraceae (metagenomic species pangenome msp_0332). It holds 7 reactions.
The model file names no subsystems; reactions are grouped by the subsystem or pathway that their identifiers have in BiGG, VMH, KEGG or MetaCyc, so a group may be only a fragment of its pathway.

1. 5,10-methylenetetrahydrofolate:NADP+ oxidoreductase (rxn00907), EC 1.5.1.5
   NADP + 5-10-Methylenetetrahydrofolate <-> NADPH + 5-10-Methenyltetrahydrofolate  (cytosol)

2. 5,10-Methenyltetrahydrofolate 5-hydrolase(decyclizing) (rxn01211), EC 3.5.4.9, 6.3.4.3
   H2O + 5-10-Methenyltetrahydrofolate <-> H+ + 10-Formyltetrahydrofolate  (cytosol)

3. rxn03005, EC 2.1.2.2
   H2O + 5-10-Methenyltetrahydrofolate + GAR -> 2 H+ + Tetrahydrofolate + N-Formyl-GAR  (cytosol)

4. Formate:tetrahydrofolate ligase (ADP-forming) (rxn00690), EC 3.5.4.9, 6.3.4.3
   ATP + Formate + Tetrahydrofolate -> ADP + Phosphate + 10-Formyltetrahydrofolate  (cytosol)

5. 5,6,7,8-Tetrahydrofolate:NAD+ oxidoreductase (rxn14120), EC 1.5.1.3
   2 NAD + Tetrahydrofolate <-> 2 NADH + 2 H+ + Folate  (cytosol)

6. 5-methyltetrahydrofolate:NADP+ oxidoreductase (rxn00910), EC 1.5.1.20, 1.7.99.5
   NADPH + H+ + 5-10-Methylenetetrahydrofolate -> NADP + 5-Methyltetrahydrofolate  (cytosol)

7. 5-methyltetrahydrofolate:NAD+ oxidoreductase (rxn04954), EC 1.5.1.20
   NADH + H+ + 5-10-Methylenetetrahydrofolate -> NAD + 5-Methyltetrahydrofolate  (cytosol)